Lipoic acid metabolism - Lysinibacillus xylanilyticus
KEGG pathway lxn00785
Organism: Lysinibacillus xylanilyticus (Prokaryotes > Bacteria > Bacilli > Lysinibacillus)
Derived from the reference map by orthology, which does not show that the pathway is active here.
Only part of this genome's gene assignments is listed here.
Class: Metabolism > Metabolism of cofactors and vitamins

[Glycine cleavage system (module M00621, partly present)]
1) Glycine + Lipoylprotein => [Protein]-S8-aminomethyldihydrolipoyllysine + CO2. Reaction R03425.
2) [Protein]-S8-aminomethyldihydrolipoyllysine + Tetrahydrofolate <=> Dihydrolipoylprotein + 5,10-Methylenetetrahydrofolate + Ammonia (R04125, EC 2.1.2.10). Catalysed by glycine cleavage system T protein (aminomethyltransferase): gcvT (ACQCPS_17165).
3) Dihydrolipoylprotein <=> Lipoylprotein. Dihydrolipoylprotein + NAD+ <=> Lipoylprotein + NADH + H+ (R03815, EC 1.8.1.4). Catalysed by dihydrolipoyl dehydrogenase: lpdA (ACQCPS_04275).
4) From the substrate of step 2: Glycine + Tetrahydrofolate => Ammonia + 5,10-Methylenetetrahydrofolate. Glycine + Tetrahydrofolate + NAD+ <=> 5,10-Methylenetetrahydrofolate + Ammonia + CO2 + NADH + H+ (R01221, EC 1.4.1.27). Catalysed by dihydrolipoyl dehydrogenase: lpdA; glycine cleavage system T protein (aminomethyltransferase): gcvT; glycine cleavage system H protein: gcvH (ACQCPS_21210).

[Lipoic acid biosynthesis, plants and bacteria, octanoyl-ACP => dihydrolipoyl-E2/H (module M00881, partly present)]
1) Octanoyl-[acp] => [Lipoyl-carrier protein E2]-N6-octanoyl-L-lysine. Reaction R12427.
2) [Lipoyl-carrier protein E2]-N6-octanoyl-L-lysine => Enzyme N6-(dihydrolipoyl)lysine. [Lipoyl-carrier protein E2]-N6-octanoyl-L-lysine + [Fe-S] cluster scaffold protein carrying a [4Fe-4S]2+ cluster + 2 S-Adenosyl-L-methionine + 2 Reduced [2Fe-2S] ferredoxin + 8 H+ <=> Enzyme N6-(dihydrolipoyl)lysine + [Fe-S] cluster scaffold protein + 2 Hydrogen sulfide + 4 Fe2+ + 2 L-Methionine + 2 5'-Deoxyadenosine + 2 Oxidized [2Fe-2S] ferredoxin (R12423, EC 2.8.1.8). Catalysed by lipoyl synthase: lipA (ACQCPS_21035).
3) From the substrate of step 1: Octanoyl-[acp] => [Glycine cleavage system H]-N6-octanoyl-L-lysine. Reaction R12428.
4) [Glycine cleavage system H]-N6-octanoyl-L-lysine => Dihydrolipoylprotein. [Glycine cleavage system H]-N6-octanoyl-L-lysine + [Fe-S] cluster scaffold protein carrying a [4Fe-4S]2+ cluster + 2 S-Adenosyl-L-methionine + 2 Reduced [2Fe-2S] ferredoxin + 8 H+ <=> Dihydrolipoylprotein + [Fe-S] cluster scaffold protein + 2 Hydrogen sulfide + 4 Fe2+ + 2 L-Methionine + 2 5'-Deoxyadenosine + 2 Oxidized [2Fe-2S] ferredoxin (R12424, EC 2.8.1.8). Catalysed by lipoyl synthase: lipA.

[Further reactions]
* Enzyme N6-(dihydrolipoyl)lysine <=> Enzyme N6-(lipoyl)lysine. Enzyme N6-(dihydrolipoyl)lysine + NAD+ <=> Enzyme N6-(lipoyl)lysine + NADH + H+ (R07618, EC 1.8.1.4). Catalysed by dihydrolipoyl dehydrogenase: lpdA.

[Modules complete in this genome]
* Lipoic acid biosynthesis, animals and bacteria, octanoyl-ACP => dihydrolipoyl-H => dihydrolipoyl-E2 (M00883)
